Organism: Oryza alta
Source: MapMan bin assignment (PLAZA 5.0)

Genes assigned to this bin (2):
- GWHGAZTO020671
- GWHGAZTO072301

MapMan bin: Nucleotide metabolism > pyrimidines > catabolism > dihydropyrimidine dehydrogenase (PYD1)
Identifier: 6.2.4.3
Parent bin: Nucleotide metabolism > pyrimidines > catabolism
